# Taurine and hypotaurine metabolism - Streptomyces cynarae
KEGG pathway scyn00430
Organism: Streptomyces cynarae (Prokaryotes > Bacteria > Actinomycetota > Streptomyces)
The steps and any description are KEGG's general ones. This genome's genes are matched to them by orthology.
Class: Metabolism > Metabolism of other amino acids

## Phosphate acetyltransferase-acetate kinase pathway, acetyl-CoA => acetate (module M00579, complete in this genome)
(1) Acetyl-CoA <=> Acetyl phosphate. Acetyl-CoA + Orthophosphate <=> CoA + Acetyl phosphate (R00230, EC 2.3.1.8). Catalysed by phosphate acetyltransferase: pta (N8I84_27395).
(2) Acetyl phosphate <=> Acetate. ATP + Acetate <=> ADP + Acetyl phosphate (R00315, EC 2.7.2.1). Catalysed by acetate kinase: N8I84_27390, N8I84_35550.

## Further reactions
- L-Cysteate => Taurine. L-Cysteate <=> Taurine + CO2 (R01682, EC 4.1.1.15). Catalysed by glutamate decarboxylase: N8I84_03265, N8I84_22555.
- 2-Oxoglutarate + Taurine => L-Glutamate + Sulfoacetaldehyde. Taurine + 2-Oxoglutarate <=> Sulfoacetaldehyde + L-Glutamate (R01684, EC 2.6.1.55). Catalysed by taurine---2-oxoglutarate transaminase: N8I84_22045.
- L-Glutamate => 2-Oxoglutarate. L-Glutamate + NAD+ + H2O <=> 2-Oxoglutarate + Ammonia + NADH + H+ (R00243, EC 1.4.1.2). Catalysed by glutamate dehydrogenase: N8I84_16475.
- Taurine => 5-L-Glutamyl-taurine. (5-L-Glutamyl)-peptide + Taurine <=> Peptide + 5-L-Glutamyl-taurine (R01687, EC 2.3.2.2). Catalysed by gamma-glutamyltranspeptidase / glutathione hydrolase: ggt (N8I84_31985), N8I84_32065.
- L-Alanine <=> Pyruvate. L-Alanine + NAD+ + H2O <=> Pyruvate + Ammonia + NADH + H+ (R00396, EC 1.4.1.1). Catalysed by alanine dehydrogenase: ald (N8I84_09760).
- 3-Sulfino-L-alanine => Hypotaurine. 3-Sulfino-L-alanine <=> Hypotaurine + CO2 (R02466, EC 4.1.1.15). Catalysed by glutamate decarboxylase: N8I84_03265, N8I84_22555.

## Modules complete in this genome
- Phosphate acetyltransferase-acetate kinase pathway, acetyl-CoA => acetate (M00579)
